Arginine and proline metabolism in Croceicoccus marinus E4A9
Subsystem of EMBL GEMs Croceicoccus marinus E4A9, a genome-scale metabolic model of Croceicoccus marinus E4A9. It holds 28 reactions and 26 genes.
The model file names no subsystems; reactions are grouped by the subsystem or pathway that their identifiers have in BiGG, VMH, KEGG or MetaCyc, so a group may be only a fragment of its pathway.

1. Acetylornithine deacetylase (ACODA), EC 3.5.1.16
   N2-Acetyl-L-ornithine + H2O => Acetate + Ornithine  (cytosol)
   Genes: WP_066846414.1

2. Ornithine carbamoyltransferase (OCBT), EC 2.1.3.3
   Carbamoyl phosphate + Ornithine <=> L-Citrulline + H+ + Phosphate  (cytosol)
   Genes: WP_066842027.1

3. Argininosuccinate synthase (ARGSS), EC 6.3.4.5
   L-Aspartate + ATP + L-Citrulline => AMP + N(omega)-(L-Arginino)succinate + H+ + Diphosphate  (cytosol)
   Genes: WP_066843466.1

4. Argininosuccinate lyase (ARGSL), EC 4.3.2.1
   N(omega)-(L-Arginino)succinate <=> L-Arginine + Fumarate  (cytosol)
   Genes: WP_066848718.1

5. Arginine succinyltransferase (AST), EC 2.3.1.109
   L-Arginine + Succinyl-CoA => CoA + H+ + N2-Succinyl-L-arginine  (cytosol)
   Genes: WP_066846416.1

6. Succinylarginine dihydrolase (SADH), EC 3.5.3.23
   2 H+ + 2 H2O + N2-Succinyl-L-arginine => CO2 + 2 Ammonium + N2-Succinyl-L-ornithine  (cytosol)
   Genes: WP_066842025.1 or WP_066846419.1

7. Succinylornithine transaminase (SOTA), EC 2.6.1.81
   2-Oxoglutarate + N2-Succinyl-L-ornithine => L-Glutamate + N2-Succinyl-L-glutamate 5-semialdehyde  (cytosol)
   Genes: WP_066842025.1 or WP_066846419.1

8. N-acetylglutamate synthase (ACGS), EC 2.3.1.1
   Acetyl-CoA + L-Glutamate => N-Acetyl-L-glutamate + CoA + H+  (cytosol)
   Genes: WP_066842835.1

9. Acetylglutamate kinase (ACGK), EC 2.7.2.8
   N-Acetyl-L-glutamate + ATP => N-Acetyl-L-glutamyl 5-phosphate + ADP  (cytosol)
   Genes: WP_066842760.1

10. N-acetyl-g-glutamyl-phosphate reductase (AGPR), EC 1.2.1.38
   N-Acetyl-L-glutamate 5-semialdehyde + NADP+ + Phosphate <=> N-Acetyl-L-glutamyl 5-phosphate + H+ + NADPH  (cytosol)
   Genes: WP_066848892.1

11. Acetylornithine transaminase (ACOTA), EC 2.6.1.11
   N2-Acetyl-L-ornithine + 2-Oxoglutarate <=> N-Acetyl-L-glutamate 5-semialdehyde + L-Glutamate  (cytosol)
   Genes: WP_066842025.1

12. N-acetylornithine deacetylase (NACODA)
   N-Acetyl-L-glutamate 5-semialdehyde + H2O => Acetate + L-Glutamate 5-semialdehyde  (cytosol)
   Genes: WP_066846414.1

13. L-glutamate 5-semialdehyde dehydratase (spontaneous) (G5SADs)
   L-Glutamate 5-semialdehyde => 1-Pyrroline-5-carboxylate + H+ + H2O  (cytosol)
   Genes: none (spontaneous)

14. 1-pyrroline-5-carboxylate dehydrogenase (P5CD), EC 1.5.1.12
   1-Pyrroline-5-carboxylate + 2 H2O + NAD+ => L-Glutamate + H+ + NADH  (cytosol)
   Genes: WP_066843358.1

15. Glutamate 5-kinase (GLU5K), EC 2.7.2.11
   ATP + L-Glutamate => ADP + L-Glutamate 5-phosphate  (cytosol)
   Genes: WP_066848687.1

16. Glutamate-5-semialdehyde dehydrogenase (G5SD), EC 1.2.1.41
   L-Glutamate 5-phosphate + H+ + NADPH => L-Glutamate 5-semialdehyde + NADP+ + Phosphate  (cytosol)
   Genes: WP_066847473.1

17. Pyrroline-5-carboxylate reductase (P5CR), EC 1.5.1.2
   1-Pyrroline-5-carboxylate + 2 H+ + NADPH => NADP+ + L-Proline  (cytosol)
   Genes: WP_066843363.1

18. Proline dehydrogenase (PROD2), EC 1.5.99.8
   FAD + L-Proline => 1-Pyrroline-5-carboxylate + FADH2 + H+  (cytosol)
   Genes: WP_066843358.1

19. Succinylglutamic semialdehyde dehydrogenase (SGSAD), EC 1.2.1.71
   H2O + NAD+ + N2-Succinyl-L-glutamate 5-semialdehyde => 2 H+ + NADH + N2-Succinyl-L-glutamate  (cytosol)
   Genes: WP_066845442.1

20. Succinylglutamate desuccinylase (SGDS), EC 3.5.1.96
   H2O + N2-Succinyl-L-glutamate => L-Glutamate + Succinate  (cytosol)

21. Ornithine Decarboxylase (ORNDC), EC 4.1.1.17
   H+ + Ornithine => CO2 + Putrescine  (cytosol)
   Genes: WP_066842598.1

22. Putrescine Transaminase (PTRCTA), EC 2.6.1.82
   2-Oxoglutarate + Putrescine => 4-Aminobutanal + L-Glutamate  (cytosol)

23. Aminobutyraldehyde dehydrogenase (ABUTD), EC 1.2.1.3
   4-Aminobutanal + H2O + NAD+ => 4-Aminobutanoate + 2 H+ + NADH  (cytosol)
   Genes: WP_066843026.1 or WP_066849412.1 or WP_066850910.1

24. Aminopeptidase (pro-gly) (AMPTASEPG)
   H2O + L-Prolinylglycine => Glycine + L-Proline  (cytosol)
   Genes: WP_066841942.1 or WP_066846119.1 or WP_066846400.1

25. Carbamoyl-phosphate synthase (glutamine-hydrolysing) (CBPS), EC 6.3.5.5
   2 ATP + L-Glutamine + H2O + Bicarbonate => 2 ADP + Carbamoyl phosphate + L-Glutamate + 2 H+ + Phosphate  (cytosol)
   Genes: WP_066844068.1 or WP_066844071.1 or (WP_066844068.1 and WP_066844071.1)

26. Gamma-hydroxybutyrate dehydrogenase (NADH) (GHBDHx), EC 1.1.1.61
   H+ + NADH + Succinic semialdehyde <=> Gamma-hydroxybutyrate + NAD+  (cytosol)
   Genes: WP_083988151.1

27. Succinate-semialdehyde dehydrogenase (NAD) (SSALx), EC 1.2.1.24
   H2O + NAD+ + Succinic semialdehyde => 2 H+ + NADH + Succinate  (cytosol)
   Genes: WP_066843026.1 or WP_066850446.1

28. Succinate-semialdehyde dehydrogenase (NADP) (SSALy), EC 1.2.1.79
   H2O + NADP+ + Succinic semialdehyde => 2 H+ + NADPH + Succinate  (cytosol)
   Genes: WP_066843026.1 or WP_066850446.1 or WP_066850910.1

Genes: WP_066843026.1, WP_066849412.1, WP_066850910.1, WP_066842760.1, WP_066842835.1, WP_066846414.1, WP_066842025.1, WP_066848892.1, WP_066841942.1, WP_066846119.1, WP_066846400.1, WP_066848718.1, WP_066843466.1, WP_066846416.1, WP_066844068.1, WP_066844071.1, WP_066847473.1, WP_083988151.1, WP_066848687.1, WP_066842027.1, WP_066842598.1, WP_066843358.1, WP_066843363.1, WP_066846419.1, WP_066845442.1, WP_066850446.1